AGORA2 Lactobacillus jensenii 269 3: Squalene and cholesterol synthesis
Organism: Lactobacillus jensenii 269 3
6 reactions and 12 genes.
Reactions are grouped by the subsystem they have in other AGORA2 strains.

reaction | equation | compartment | EC | gene rule | PMID
Hydroxymethylglutaryl CoA reductase (ir) | 2 proton + Hydroxymethylglutaryl-CoA + 2 Nicotinamide adenine dinucleotide - reduced => Coenzyme A + (R)-mevalonate + 2 Nicotinamide adenine dinucleotide | cytoplasm | 1.1.1.88 | LACJE0001_RS02905 | -
Mevalonate Kinase (ATP) Cytosol | ATP + (R)-mevalonate => (R)-5-phosphonatomevalonate(3-) + ADP + proton | cytoplasm | - | LACJE0001_RS01425 or mvk [WP_006587864.1] or BUE77_RS07900 [WP_006585580.1] or LACJE0001_RS00175 | -
Phosphomevalonate Kinase, Cytosol | (R)-5-phosphonatomevalonate(3-) + ATP => (R)-5-Diphosphomevalonate + ADP | cytoplasm | - | BUE77_RS04435 [WP_006584791.1] or LACJE0001_RS01435 | -
Diphosphomevalonate Decarboxylase, Cytosol | (R)-5-Diphosphomevalonate + ATP => ADP + Carbon dioxide + Isopentenyl diphosphate + hydrogenphosphate | cytoplasm | - | LACJE0001_RS01430 or mvaD [WP_006584790.1] | -
Isopentenyl-Diphosphate D-Isomerase | Isopentenyl diphosphate <=> Dimethylallyl diphosphate | cytoplasm | 5.3.3.2 | LACJE0001_RS01440 | -
Hydroxymethylglutaryl CoA synthase | Coenzyme A + proton + Hydroxymethylglutaryl-CoA <=> Acetoacetyl-CoA + Acetyl-CoA + Water | cytoplasm | 2.3.3.10 | LACJE0001_RS02900 or BUE77_RS02960 [WP_006585032.1] | -